Glycine biosynthesis in Thermodesulfobacterium geofontis OPF15

Class: Amino-acid biosynthesis. Proteins placed by automatic annotation (unreviewed entries).

Sub-pathway: glycine from L-serine
Step 1 of 1: glycine hydroxymethyltransferase (EC 2.1.2.1). Genes: glyA (TOPB45_0743, F8C577)
  (6R)-5,10-methylene-5,6,7,8-tetrahydrofolate + glycine + H2O = (6S)-5,6,7,8-tetrahydrofolate + L-serine [RHEA:15481]
